A KEGG organism pathway
Organism: Rhizophagus irregularis (Eukaryotes > Fungi > Fungi incertae sedis > Mucoromycota)
Derived from the reference map by orthology, which does not show that the pathway is active here.

## Genes
OCT59_028942: uncharacterized protein [K03140]
OCT59_003877: RuvB-like protein 1 [K04499; EC 5.6.2.4]
OCT59_018564: histone deacetylase (class I) Clr6 [K06067; EC 3.5.1.98]
OCT59_020538: Histone deacetylase 1 [K06067; EC 3.5.1.98]
OCT59_029733: uncharacterized protein [K08874]
OCT59_029519: uncharacterized protein [K10752]
OCT59_030159: uncharacterized protein [K10752]
OCT59_002455: histone H2A [K11251]
OCT59_010220: Histone H2A.2 [K11251]
OCT59_011140: uncharacterized protein [K11251]
OCT59_015275: Histone H2A [K11251]
OCT59_016595: histone H2A [K11251]
OCT59_017525: histone H2A [K11251]
OCT59_018340: uncharacterized protein [K11251]
OCT59_021261: histone H2A [K11251]
OCT59_025288: histone H2A [K11251]
OCT59_001929: uncharacterized protein [K11304; EC 2.3.1.48]
OCT59_011379: uncharacterized protein [K11304; EC 2.3.1.48]
OCT59_023229: uncharacterized protein [K11304; EC 2.3.1.48]
OCT59_018599: uncharacterized protein [K11324]
OCT59_004151: RuvB-like 2 [K11338; EC 5.6.2.3]
OCT59_014001: uncharacterized protein [K11339]
OCT59_020563: uncharacterized protein [K11339]
OCT59_024622: uncharacterized protein [K11339]
OCT59_030101: uncharacterized protein [K11339]
OCT59_004236: uncharacterized protein [K11341]
OCT59_015857: uncharacterized protein [K11344]
OCT59_023314: uncharacterized protein [K11649]
OCT59_024910: uncharacterized protein [K11650]
OCT59_005357: uncharacterized protein [K11652]
OCT59_005284: uncharacterized protein [K11654; EC 5.6.2.-]
OCT59_022024: uncharacterized protein [K11661; EC 5.6.2.-]
OCT59_011897: uncharacterized protein [K11662]
OCT59_010218: uncharacterized protein [K11663]
OCT59_018577: uncharacterized protein [K11663]
OCT59_011339: uncharacterized protein [K11664]
OCT59_005305: uncharacterized protein [K11665; EC 5.6.2.-]
OCT59_005610: uncharacterized protein [K11667]
OCT59_021688: uncharacterized protein [K11672]
OCT59_026241: uncharacterized protein [K11673]

The pathway described above: ATP-dependent chromatin remodeling - Rhizophagus irregularis
KEGG pathway rie03082
Class: Genetic Information Processing > Chromosome
